Fatty acids biosynthesis in Maricaulis maris MCS10

Genome GCF_000014745.1 (Alphaproteobacteria); 14 of 15 orthologous groups present.

- AccA, Acetyl-CoA carboxylase alpha subunit (COG0825; EC 6.4.1.2): MMAR10_RS11770 (WP_011644207.1, 323 aa)
- AccB, Biotin carboxyl carrier protein (COG0511): MMAR10_RS06580 (WP_011643205.1, 161 aa)
- AccD, Acetyl-CoA carboxylase beta subunit (COG0777; EC 6.4.1.2): MMAR10_RS00470 (WP_011642032.1, 311 aa)
- FabD, Malonyl CoA-acyl carrier protein transacylase (COG0331; EC 2.3.1.39): MMAR10_RS06315 (WP_011643153.1, 315 aa)
- FabH, 3-oxoacyl-[acyl-carrier-protein] synthase III (COG0332; EC 2.3.1.41;EC 2.3.1.180): MMAR10_RS04140 (WP_011642739.1, 372 aa), MMAR10_RS04155 (WP_011642742.1, 371 aa), MMAR10_RS07910 (WP_011643462.1, 326 aa)
- FabG, 3-oxoacyl-[acyl-carrier-protein] reductase (COG1028; EC 1.1.1.100): MMAR10_RS00120 (WP_011641967.1, 260 aa), MMAR10_RS01210 (WP_011642173.1, 251 aa), MMAR10_RS01340 (WP_011642199.1, 250 aa), MMAR10_RS01365 (WP_011642204.1, 227 aa), MMAR10_RS04010 (WP_011642713.1, 255 aa), MMAR10_RS04275 (WP_011642766.1, 266 aa), MMAR10_RS04350 (WP_011642780.1, 290 aa), MMAR10_RS05190 (WP_011642941.1, 229 aa), MMAR10_RS06325 (WP_011643155.1, 245 aa), MMAR10_RS08490 (WP_011643576.1, 252 aa), MMAR10_RS08545 (WP_041636886.1, 306 aa), MMAR10_RS08660 (WP_011643608.1, 325 aa), MMAR10_RS09845 (WP_011643830.1, 231 aa), MMAR10_RS12345 (WP_011644321.1, 241 aa), MMAR10_RS13290 (WP_011644503.1, 267 aa), MMAR10_RS13505 (WP_011644546.1, 259 aa), MMAR10_RS13710 (WP_011644587.1, 276 aa), MMAR10_RS13790 (WP_011644603.1, 253 aa), MMAR10_RS13895 (WP_011644624.1, 249 aa)
- FabA, 3-hydroxymyristoyl/3-hydroxydecanoyl-[acyl carrier protein] dehydratase (COG0764; EC 4.2.1.59): MMAR10_RS07225 (WP_011643330.1, 148 aa), MMAR10_RS15740 (WP_011644985.1, 172 aa)
- FabI, Enoyl-[acyl-carrier-protein] reductase (COG0623; EC 1.3.1.9): MMAR10_RS15730 (WP_011644983.1, 272 aa)
- FabB, 3-oxoacyl-[acyl-carrier-protein] synthase (COG0304; EC 2.3.1.41): MMAR10_RS06335 (WP_011643157.1, 427 aa), MMAR10_RS15735 (WP_011644984.1, 404 aa)
- PaaJ, Acetyl-CoA acetyltransferase (COG0183; EC 2.3.1.9): MMAR10_RS02810 (WP_011642482.1, 401 aa), MMAR10_RS03620 (WP_011642637.1, 395 aa), MMAR10_RS13740 (WP_011644593.1, 385 aa), MMAR10_RS13750 (WP_011644595.1, 390 aa)
- FadB, 3-hydroxyacyl-CoA dehydrogenase (COG1250; EC 1.1.1.35): MMAR10_RS02820 (WP_011642483.1, 736 aa), MMAR10_RS13690 (WP_011644583.1, 679 aa)
- CaiD, Enoyl-CoA hydratase/carnithine racemase (COG1024; EC 4.2.1.17;EC 4.2.1.149): MMAR10_RS01385 (WP_011642208.1, 261 aa), MMAR10_RS01605 (WP_011642252.1, 264 aa), MMAR10_RS02820 (WP_011642483.1, 736 aa), MMAR10_RS03905 (WP_041636760.1, 293 aa), MMAR10_RS08010 (WP_011643482.1, 355 aa), MMAR10_RS08685 (WP_011643613.1, 269 aa), MMAR10_RS08960 (WP_011643667.1, 264 aa), MMAR10_RS11660 (WP_011644185.1, 258 aa), MMAR10_RS13690 (WP_011644583.1, 679 aa), MMAR10_RS13885 (WP_011644622.1, 270 aa), MMAR10_RS15835 (WP_011645001.1, 258 aa)
- CaiA, Acyl-CoA dehydrogenase (COG1960; EC 1.3.99.-): MMAR10_RS02790 (WP_011642478.1, 596 aa), MMAR10_RS02795 (WP_011642479.1, 388 aa), MMAR10_RS04320 (WP_011642775.1, 585 aa), MMAR10_RS08025 (WP_011643485.1, 378 aa), MMAR10_RS08560 (WP_011643590.1, 409 aa), MMAR10_RS08570 (WP_011643592.1, 379 aa), MMAR10_RS08575 (WP_011643593.1, 388 aa), MMAR10_RS08615 (WP_011643600.1, 406 aa), MMAR10_RS09010 (WP_011643677.1, 390 aa), MMAR10_RS13065 (WP_011644459.1, 393 aa), MMAR10_RS13070 (WP_011644460.1, 362 aa), MMAR10_RS13880 (WP_011644621.1, 391 aa)
- AcpP, Acyl carrier protein (COG0236): MMAR10_RS06330 (WP_011643156.1, 78 aa)
Not found in this genome: AccC (COG0439)
